Heme O biosynthesis in Muricoccus roseus

Class: Porphyrin-containing compound metabolism. Proteins placed by automatic annotation (unreviewed entries).

Sub-pathway: heme O from protoheme
Step 1 of 1: heme o synthase (EC 2.5.1.141). Genes: ctaB (SAMN02745194_00268, A0A1M6AVK4)
  heme b + (2E,6E)-farnesyl diphosphate + H2O = Fe(II)-heme o + diphosphate [RHEA:28070]
